Lipoprotein biosynthesis (signal peptide cleavage) in Pseudomonas saudiphocaensis

Class: Protein modification. Proteins placed by automatic annotation (unreviewed entries).

Other members. Genes: lspA (BN1079_03088, A0A078LX02)
